Organism: Momordica charantia. Proteins placed by automatic annotation (unreviewed entries).

Member: glutamate synthase (NADH) (EC 1.4.1.14). Genes: LOC111011404 (A0A6J1CH78)
  2 L-glutamate + NAD(+) = L-glutamine + 2-oxoglutarate + NADH + H(+) [RHEA:13753]
Other members. Genes: LOC111016634 (A0A6J1D3E3)

Pathway: nitrogen metabolism (energy metabolism) in Momordica charantia.
